Organism: Natranaerobius trueperi. Proteins placed by automatic annotation (unreviewed entries).

Sub-pathway: 1-deoxy-D-xylulose 5-phosphate from D-glyceraldehyde 3-phosphate and pyruvate
Step 1 of 1: 1-deoxy-D-xylulose-5-phosphate synthase (EC 2.2.1.7). Genes: dxs (CDO51_05490, A0A226BZ05)
  D-glyceraldehyde 3-phosphate + pyruvate + H(+) = 1-deoxy-D-xylulose 5-phosphate + CO2 [RHEA:12605]

Pathway: 1-deoxy-D-xylulose 5-phosphate biosynthesis (metabolic intermediate biosynthesis) in Natranaerobius trueperi.
